A KEGG organism pathway
Organism: Leptonychotes weddellii (Weddell seal) (Eukaryotes > Animals > Mammals > Carnivora)
Derived from the reference map by orthology, which does not show that the pathway is active here.

Interactions and regulation (reference wiring, genes placed by orthology):
  Key: -> activation, -| inhibition, => induced expression, =| repressed expression, --- binding, -+- dissociation, ..> indirect effect, -/- lost interaction, ... state change.
  UDP-N-acetyl-alpha-D-glucosamine -> CAMK2G group (CAMK2G, CAMK2B, CAMK2A, CAMK2D); TNNI3; PLN
  UDP-N-acetyl-alpha-D-glucosamine -| SP1
  CAMK2G group -> RYR2
  SP1 -> ATP2A1/ATP2A2/ATP2A3 (indirect effect)
  PRKCB -> NFKB1/RELA (indirect effect)
  NFKB1/RELA => MMP2/MMP9; COL1A2/COL1A1/COL3A1; TGFB1/TGFB2/TGFB3
  NFKB1/RELA -> AGT; REN; CMA1/102748511 [CMA1] (indirect effect)
  [Protein]-N(epsilon)-(carboxymethyl)lysine/[Protein]-N(epsilon)-(carboxyethyl)lysine/[Protein]-pyrraline -> NFKB1/RELA (indirect effect)
  [Protein]-N(epsilon)-(carboxymethyl)lysine/[Protein]-N(epsilon)-(carboxyethyl)lysine/[Protein]-pyrraline -> AGER
  AGER -> MAPK12 group (MAPK12, MAPK11, MAPK14, MAPK13); the complex of CYBB + CYBA + NCF1 + NCF2 + RAC1/RAC2 + NCF4; NFKB1/RELA; MAPK10/MAPK8 (indirect effect)
  REN -> Angiotensin I
  Hydrogen peroxide/Superoxide -> NFKB1/RELA (indirect effect)
  CMA1/102748511 [CMA1] -> Angiotensin II
  AGTR1 -> the complex of CYBB + CYBA + NCF1 + NCF2 + RAC1/RAC2 + NCF4 (indirect effect)
  Fatty acid -> PPARA
  PPARA => CPT1B; PDK3 group (PDK3, PDK4, PDK2, 102736260 [PDK2_3_4]); CD36
  INS -> INSR
  INSR -> IRS1 (phosphorylation)
  IRS1 -/- PIK3CB group (PIK3CB, PIK3CD, PIK3CA, PIK3R2, PIK3R3, PIK3R1)
  PIK3CB group -/- Phosphatidylinositol-3,4,5-trisphosphate
  Phosphatidylinositol-3,4,5-trisphosphate -> AKT3/AKT2/AKT1
  AKT3/AKT2/AKT1 -> MTOR (indirect effect)
  AKT3/AKT2/AKT1 -> TBC1D4 (phosphorylation)
  AKT3/AKT2/AKT1 -/- GSK3B
  GSK3B -| GYS2/GYS1 (phosphorylation)
  GYS2/GYS1 -> Starch
  PTEN -| Phosphatidylinositol-3,4,5-trisphosphate (dephosphorylation)
  N-Acylsphingosine -> PRKCD/102730196 [PRKCD]; PTPA; PPP1CB/PPP1CA/PPP1CC; CTSD; PRKCZ
  PRKCD/102730196 [PRKCD] -| IRS1 (phosphorylation)
  PDK3 group -| PDHA1/PDHA2/PDHB
  Hydrogen peroxide -> VDAC1 group (VDAC1, VDAC2, VDAC3, SLC25A5, SLC25A4, SLC25A31, SLC25A6, PPIF, 102751218 [VDAC1])
  Hydrogen peroxide/Superoxide -> PRKCB/PRKCG (indirect effect)
  PRKCB/PRKCG -| NOS3/102741156 [NOS3] (indirect effect)
  NOS3/102741156 [NOS3] -> Nitric oxide
  UDP-N-acetyl-alpha-D-glucosamine -| NOS3/102741156 [NOS3]
  PARP1 -| 102725681 [GAPDH] group (102725681 [GAPDH], 102739042 [GAPDH], 102740002 [GAPDH], 102740821 [GAPDH], 102743700 [GAPDH], 102743996 [GAPDH], 102746251 [GAPDH])
  TGFB1/TGFB2/TGFB3 -> TGFBR1/TGFBR2
  TGFBR1/TGFBR2 -> SMAD2/SMAD3
  SMAD2/SMAD3 => TGFB1/TGFB2/TGFB3; COL1A2/COL1A1/COL3A1; MMP2/MMP9
  102733198 [ACE]/102734684 [ACE] -> Angiotensin II
  Angiotensin II -> AGTR1
  AGTR1 -> PLCB1 group (PLCB1, PLCB2, PLCB3, PLCB4) (indirect effect)
  D-Glucose -> PRKCB (indirect effect)
  PRKCB -> TGFB1/TGFB2/TGFB3; COL1A2/COL1A1/COL3A1; MMP2/MMP9 (indirect effect)
  Diacylglycerol -> PLCB1 group; PRKCB
  D-Glucose -| G6PD (indirect effect)
  G6PD -/- NADPH
  GSR -/- Glutathione

Genes:
  G6PD (102750537): glucose-6-phosphate 1-dehydrogenase [K00036; EC 1.1.1.49, 1.1.1.363]
  102725681: glyceraldehyde-3-phosphate dehydrogenase-like isoform X1 [K00134; EC 1.2.1.12]
  102739042: glyceraldehyde-3-phosphate dehydrogenase-like [K00134; EC 1.2.1.12]
  102740002: glyceraldehyde-3-phosphate dehydrogenase-like [K00134; EC 1.2.1.12]
  102740821: glyceraldehyde-3-phosphate dehydrogenase-like [K00134; EC 1.2.1.12]
  102743700: LOW QUALITY PROTEIN: glyceraldehyde-3-phosphate dehydrogenase-like [K00134; EC 1.2.1.12]
  102743996: glyceraldehyde-3-phosphate dehydrogenase-like [K00134; EC 1.2.1.12]
  102746251: glyceraldehyde-3-phosphate dehydrogenase [K00134; EC 1.2.1.12]
  PDHA1 (102743413): pyruvate dehydrogenase E1 component subunit alpha, somatic form, mitochondrial isoform X1 [K00161; EC 1.2.4.1]
  PDHA2 (102749675): pyruvate dehydrogenase E1 component subunit alpha, somatic form, mitochondrial-like isoform X1 [K00161; EC 1.2.4.1]
  PDHB (102748509): pyruvate dehydrogenase E1 component subunit beta, mitochondrial [K00162; EC 1.2.4.1]
  SDHA (102741714): succinate dehydrogenase [ubiquinone] flavoprotein subunit, mitochondrial [K00234; EC 1.3.5.1]
  SDHB (102748861): succinate dehydrogenase [ubiquinone] iron-sulfur subunit, mitochondrial [K00235; EC 1.3.5.1]
  102727267: succinate dehydrogenase cytochrome b560 subunit, mitochondrial-like [K00236]
  SDHC (102736830): succinate dehydrogenase cytochrome b560 subunit, mitochondrial isoform X1 [K00236]
  SDHD (102741370): succinate dehydrogenase [ubiquinone] cytochrome b small subunit, mitochondrial isoform X1 [K00237]
  GSR (102742065): glutathione reductase, mitochondrial [K00383; EC 1.8.1.7]
  UQCRFS1 (102733727): cytochrome b-c1 complex subunit Rieske, mitochondrial [K00411; EC 7.1.1.8]
  CYTB (4355831): cytochrome b [K00412]
  CYC1 (102743128): cytochrome c1, heme protein, mitochondrial [K00413]
  UQCRC1 (102730420): cytochrome b-c1 complex subunit 1, mitochondrial isoform X1 [K00414]
  UQCRC2 (102744846): cytochrome b-c1 complex subunit 2, mitochondrial [K00415]
  102735630: cytochrome b-c1 complex subunit 6, mitochondrial [K00416]
  115939220: cytochrome b-c1 complex subunit 6, mitochondrial-like [K00416]
  102737931: cytochrome b-c1 complex subunit 7 [K00417]
  102738291: LOW QUALITY PROTEIN: cytochrome b-c1 complex subunit 7-like [K00417]
  UQCRQ (102748757): cytochrome b-c1 complex subunit 8 [K00418]
  UQCR10 (102750828): cytochrome b-c1 complex subunit 9 [K00419]
  UQCR11 (102731913): cytochrome b-c1 complex subunit 10 [K00420]
  GYS2 (102729895): glycogen [starch] synthase, liver [K00693; EC 2.4.1.11]
  GYS1 (102750002): glycogen [starch] synthase, muscle [K00693; EC 2.4.1.11]
  GFPT1 (102727280): glutamine--fructose-6-phosphate aminotransferase [isomerizing] 1 [K00820; EC 2.6.1.16]
  GFPT2 (102729699): glutamine--fructose-6-phosphate aminotransferase [isomerizing] 2 isoform X1 [K00820; EC 2.6.1.16]
  PDK3 (102726464): pyruvate dehydrogenase (acetyl-transferring) kinase isozyme 3, mitochondrial [K00898; EC 2.7.11.2]
  PDK4 (102732658): pyruvate dehydrogenase kinase, isozyme 4 [K00898; EC 2.7.11.2]
  102736260: LOW QUALITY PROTEIN: pyruvate dehydrogenase (acetyl-transferring) kinase isozyme 3, mitochondrial-like [K00898; EC 2.7.11.2]
  PDK2 (102749225): pyruvate dehydrogenase kinase, isozyme 2 isoform X2 [K00898; EC 2.7.11.2]
  PIK3CB (102738988): phosphatidylinositol 4,5-bisphosphate 3-kinase catalytic subunit beta isoform isoform X1 [K00922; EC 2.7.1.153]
  PIK3CD (102743753): phosphatidylinositol 4,5-bisphosphate 3-kinase catalytic subunit delta isoform isoform X4 [K00922; EC 2.7.1.153]
  PIK3CA (102749194): phosphatidylinositol 4,5-bisphosphate 3-kinase catalytic subunit alpha isoform [K00922; EC 2.7.1.153]
  PTEN (102744825): phosphatidylinositol 3,4,5-trisphosphate 3-phosphatase and dual-specificity protein phosphatase PTEN isoform X1 [K01110; EC 3.1.3.16, 3.1.3.48, 3.1.3.67]
  102733198: angiotensin-converting enzyme isoform X1 [K01283; EC 3.4.15.1]
  102734684: angiotensin-converting enzyme-like protein Ace3 [K01283; EC 3.4.15.1]
  102748511: chymase [K01329; EC 3.4.21.39]
  CMA1 (102751240): LOW QUALITY PROTEIN: chymase [K01329; EC 3.4.21.39]
  CTSD (102728100): cathepsin D [K01379; EC 3.4.23.5]
  REN (102742069): renin isoform X1 [K01380; EC 3.4.23.15]
  MMP2 (102726609): 72 kDa type IV collagenase [K01398; EC 3.4.24.24]
  MMP9 (102732892): matrix metalloproteinase-9 [K01403; EC 3.4.24.35]
  ATP8 (4355827): ATP synthase F0 subunit 8 [K02125]
  ATP6 (4355826): ATP synthase F0 subunit 6 [K02126]
  ATP5PB (102741667): ATP synthase F(0) complex subunit B1, mitochondrial [K02127]
  102749655: ATP synthase F(0) complex subunit B1, mitochondrial-like [K02127]
  ATP5MC1 (102737210): ATP synthase F(0) complex subunit C1, mitochondrial [K02128]
  102738284: ATP synthase F(0) complex subunit C2, mitochondrial [K02128]
  ATP5MC2 (102738632): ATP synthase F(0) complex subunit C2, mitochondrial isoform X1 [K02128]
  ATP5MC3 (102748087): ATP synthase F(0) complex subunit C3, mitochondrial [K02128]
  102726045: ATP synthase-coupling factor 6, mitochondrial-like [K02131]
  102729055: ATP synthase-coupling factor 6, mitochondrial-like [K02131]
  102733178: ATP synthase-coupling factor 6, mitochondrial-like [K02131]
  102733434: ATP synthase-coupling factor 6, mitochondrial-like [K02131]
  102742800: ATP synthase-coupling factor 6, mitochondrial-like [K02131]
  102744084: ATP synthase-coupling factor 6, mitochondrial-like [K02131]
  102745046: ATP synthase-coupling factor 6, mitochondrial-like [K02131]
  ATP5PF (102746118): ATP synthase-coupling factor 6, mitochondrial [K02131]
  102726356: LOW QUALITY PROTEIN: ATP synthase subunit alpha, mitochondrial-like [K02132]
  ATP5F1B (102740273): ATP synthase subunit beta, mitochondrial [K02133; EC 7.1.2.2]
  ATP5F1D (102731891): ATP synthase subunit delta, mitochondrial [K02134]
  102737722: LOW QUALITY PROTEIN: ATP synthase subunit epsilon, mitochondrial-like [K02135]
  ATP5F1E (102743740): ATP synthase subunit epsilon, mitochondrial [K02135]
  ATP5F1C (102737409): ATP synthase subunit gamma, mitochondrial isoform X1 [K02136]
  102744842: LOW QUALITY PROTEIN: ATP synthase subunit gamma, mitochondrial-like [K02136]
  ATP5PO (102747804): ATP synthase subunit O, mitochondrial [K02137]
  ATP5PO (102749060): ATP synthase subunit O, mitochondrial [K02137]
  ATP5PD (102732723): ATP synthase subunit d, mitochondrial [K02138]
  COX1 (4355828): cytochrome c oxidase subunit I [K02256; EC 7.1.1.9]
  COX2 (4355829): cytochrome c oxidase subunit II [K02261]
  COX3 (4355830): cytochrome c oxidase subunit III [K02262]
  COX4I2 (102726837): cytochrome c oxidase subunit 4 isoform 2, mitochondrial isoform X1 [K02263]
  COX4I1 (102739587): cytochrome c oxidase subunit 4 isoform 1, mitochondrial [K02263]
  COX5A (102737233): cytochrome c oxidase subunit 5A, mitochondrial [K02264]
  102739940: cytochrome c oxidase subunit 5A, mitochondrial [K02264]
  COX5B (102728825): cytochrome c oxidase subunit 5B, mitochondrial isoform X2 [K02265]
  COX6A1 (102726230): cytochrome c oxidase subunit 6A1, mitochondrial [K02266]
  COX6A2 (102729404): cytochrome c oxidase subunit 6A2, mitochondrial [K02266]
  102741669: cytochrome c oxidase subunit 6A1, mitochondrial [K02266]
  102727520: cytochrome c oxidase subunit 6B1-like [K02267]
  COX6B2 (102728289): cytochrome c oxidase subunit 6B2 [K02267]
  COX6B1 (102729372): cytochrome c oxidase subunit 6B1 [K02267]
  102733758: cytochrome c oxidase subunit 6B1-like [K02267]
  102739519: cytochrome c oxidase subunit 6B1-like [K02267]
  102739825: cytochrome c oxidase subunit 6B1-like [K02267]
  115937189: cytochrome c oxidase subunit 6C-like [K02268]
  COX6C (115938872): LOW QUALITY PROTEIN: cytochrome c oxidase subunit 6C-like [K02268]
  COX7A2L (102727179): cytochrome c oxidase subunit 7A-related protein, mitochondrial [K02270]
  102728579: cytochrome c oxidase subunit 7A2, mitochondrial [K02270]
  102735900: LOW QUALITY PROTEIN: cytochrome c oxidase subunit 7A-related protein, mitochondrial-like [K02270]
  COX7A1 (102746063): cytochrome c oxidase subunit 7A1, mitochondrial [K02270]
  COX7A2 (102750117): LOW QUALITY PROTEIN: uncharacterized protein LOC102750117 [K02270]
  COX7B2 (102738272): cytochrome c oxidase subunit 7B2, mitochondrial-like [K02271]
  COX7B (102748999): cytochrome c oxidase subunit 7B, mitochondrial [K02271]
  COX7C (102732026): cytochrome c oxidase subunit 7C, mitochondrial [K02272]
  102751186: cytochrome c oxidase subunit 7C, mitochondrial [K02272]
  102726815: cytochrome c oxidase subunit 8A, mitochondrial-like [K02273]
  102734058: cytochrome c oxidase subunit 8A, mitochondrial-like [K02273]
  COX8A (102746126): cytochrome c oxidase subunit 8A, mitochondrial [K02273]
  NFKB1 (102732435): nuclear factor NF-kappa-B p105 subunit-like [K02580]
  PIK3R2 (102726443): phosphatidylinositol 3-kinase regulatory subunit beta [K02649]
  PIK3R3 (102728383): phosphoinositide-3-kinase regulatory subunit alpha/beta/delta [K02649]
  PIK3R1 (102751021): phosphatidylinositol 3-kinase regulatory subunit alpha isoform X1 [K02649]
  GSK3B (102742516): glycogen synthase kinase-3 beta isoform X1 [K03083; EC 2.7.11.26]
  ND1 (4355832): NADH dehydrogenase subunit 1 [K03878; EC 7.1.1.2]
  ND2 (4355833): NADH dehydrogenase subunit 2 [K03879; EC 7.1.1.2]
  ND3 (4355834): NADH dehydrogenase subunit 3 [K03880; EC 7.1.1.2]
  ND4 (4355835): NADH dehydrogenase subunit 4 [K03881; EC 7.1.1.2]
  ND4L (4355836): NADH dehydrogenase subunit 4L [K03882; EC 7.1.1.2]
  ND5 (4355837): NADH dehydrogenase subunit 5 [K03883; EC 7.1.1.2]
  ND6 (4355838): NADH dehydrogenase subunit 6 [K03884; EC 7.1.1.2]
  NDUFS1 (102745264): NADH-ubiquinone oxidoreductase 75 kDa subunit, mitochondrial [K03934; EC 7.1.1.2]
  NDUFS2 (102733804): NADH dehydrogenase [ubiquinone] iron-sulfur protein 2, mitochondrial [K03935; EC 7.1.1.2]
  102729898: NADH dehydrogenase [ubiquinone] iron-sulfur protein 3, mitochondrial-like [K03936; EC 7.1.1.2]
  NDUFS4 (102742693): NADH dehydrogenase [ubiquinone] iron-sulfur protein 4, mitochondrial [K03937]
  102729172: NADH dehydrogenase [ubiquinone] iron-sulfur protein 5 [K03938]
  102730433: NADH dehydrogenase [ubiquinone] iron-sulfur protein 5 [K03938]
  NDUFS5 (102747596): NADH dehydrogenase [ubiquinone] iron-sulfur protein 5 [K03938]
  102747789: NADH dehydrogenase [ubiquinone] iron-sulfur protein 5-like [K03938]
  102739155: NADH dehydrogenase [ubiquinone] iron-sulfur protein 6, mitochondrial-like [K03939]
  NDUFS6 (102743648): NADH dehydrogenase [ubiquinone] iron-sulfur protein 6, mitochondrial [K03939]
  NDUFS7 (102732922): NADH dehydrogenase [ubiquinone] iron-sulfur protein 7, mitochondrial [K03940; EC 7.1.1.2]
  NDUFS8 (102729075): NADH dehydrogenase [ubiquinone] iron-sulfur protein 8, mitochondrial isoform X1 [K03941; EC 7.1.1.2]
  NDUFV1 (102730280): NADH dehydrogenase [ubiquinone] flavoprotein 1, mitochondrial [K03942; EC 7.1.1.2]
  NDUFV2 (102741816): NADH dehydrogenase [ubiquinone] flavoprotein 2, mitochondrial isoform X1 [K03943; EC 7.1.1.2]
  NDUFV3 (102739777): serine/arginine repetitive matrix protein 2-like isoform X1 [K03944]
  102750788: serine/arginine repetitive matrix protein 2-like [K03944]
  102729606: NADH dehydrogenase [ubiquinone] 1 alpha subcomplex subunit 1 [K03945]
  NDUFA2 (102732855): NADH dehydrogenase [ubiquinone] 1 alpha subcomplex subunit 2 [K03946]
  NDUFA3 (102737691): NADH dehydrogenase [ubiquinone] 1 alpha subcomplex subunit 3 [K03947]
  COXFA4L2 (102726008): NADH dehydrogenase [ubiquinone] 1 alpha subcomplex subunit 4-like 2 [K03948]
  102730680: cytochrome c oxidase subunit NDUFA4 [K03948]
  102738817: cytochrome c oxidase subunit NDUFA4 [K03948]
  COXFA4 (102741154): cytochrome c oxidase subunit NDUFA4 [K03948]
  NDUFA5 (102734122): NADH dehydrogenase [ubiquinone] 1 alpha subcomplex subunit 5 isoform X1 [K03949]
  102736299: NADH dehydrogenase [ubiquinone] 1 alpha subcomplex subunit 5-like isoform X1 [K03949]
  102750335: NADH dehydrogenase [ubiquinone] 1 alpha subcomplex subunit 5-like [K03949]
  NDUFA6 (102739680): NADH dehydrogenase [ubiquinone] 1 alpha subcomplex subunit 6 [K03950]
  102725676: NADH dehydrogenase [ubiquinone] 1 alpha subcomplex subunit 8 [K03952]
  NDUFA8 (102748935): NADH dehydrogenase [ubiquinone] 1 alpha subcomplex subunit 8-like [K03952]
  NDUFA9 (102739508): NADH dehydrogenase [ubiquinone] 1 alpha subcomplex subunit 9, mitochondrial [K03953]
  NDUFA10 (102737532): NADH dehydrogenase [ubiquinone] 1 alpha subcomplex subunit 10, mitochondrial [K03954]
  NDUFAB1 (102736337): acyl carrier protein, mitochondrial [K03955]
  NDUFA11 (102745837): NADH dehydrogenase [ubiquinone] 1 alpha subcomplex subunit 11 [K03956]
  102729262: LOW QUALITY PROTEIN: NADH dehydrogenase [ubiquinone] 1 beta subcomplex subunit 2, mitochondrial-like [K03958]
  NDUFB2 (102748548): NADH dehydrogenase [ubiquinone] 1 beta subcomplex subunit 2, mitochondrial [K03958]
  NDUFB3 (102744463): NADH dehydrogenase [ubiquinone] 1 beta subcomplex subunit 3 [K03959]
  NDUFB4 (102750139): NADH dehydrogenase [ubiquinone] 1 beta subcomplex subunit 4 [K03960]
  NDUFB5 (102735313): NADH dehydrogenase [ubiquinone] 1 beta subcomplex subunit 5, mitochondrial [K03961]
  NDUFB6 (102728558): NADH dehydrogenase [ubiquinone] 1 beta subcomplex subunit 6 [K03962]
  NDUFB7 (102741696): NADH dehydrogenase [ubiquinone] 1 beta subcomplex subunit 7 [K03963]
  NDUFB8 (102743373): NADH dehydrogenase [ubiquinone] 1 beta subcomplex subunit 8, mitochondrial [K03964]
  NDUFB9 (102746787): NADH dehydrogenase [ubiquinone] 1 beta subcomplex subunit 9 [K03965]
  NDUFB10 (102737068): NADH dehydrogenase [ubiquinone] 1 beta subcomplex subunit 10 [K03966]
  NDUFC1 (102735483): NADH dehydrogenase [ubiquinone] 1 subunit C1, mitochondrial [K03967]
  NDUFC2 (102726721): NADH dehydrogenase [ubiquinone] 1 subunit C2 [K03968]
  AGTR1 (102733129): type-1 angiotensin II receptor [K04166]
  TGFBR2 (102740086): TGF-beta receptor type-2 [K04388; EC 2.7.11.30]
  RAC1 (102733229): ras-related C3 botulinum toxin substrate 1 [K04392]
  MAPK10 (102733548): mitogen-activated protein kinase 10 isoform X1 [K04440; EC 2.7.11.24]
  MAPK8 (102739504): mitogen-activated protein kinase 8 isoform X1 [K04440; EC 2.7.11.24]
  MAPK12 (102725695): mitogen-activated protein kinase 12 [K04441; EC 2.7.11.24]
  MAPK11 (102738377): mitogen-activated protein kinase 11 [K04441; EC 2.7.11.24]
  MAPK14 (102746987): mitogen-activated protein kinase 14 isoform X1 [K04441; EC 2.7.11.24]
  MAPK13 (115942902): mitogen-activated protein kinase 13 [K04441; EC 2.7.11.24]
  AKT3 (102734291): RAC-gamma serine/threonine-protein kinase isoform X1 [K04456; EC 2.7.11.1]
  AKT2 (102747309): RAC-beta serine/threonine-protein kinase isoform X1 [K04456; EC 2.7.11.1]
  AKT1 (102749871): RAC-alpha serine/threonine-protein kinase isoform X2 [K04456; EC 2.7.11.1]
  SMAD2 (102730764): mothers against decapentaplegic homolog 2 [K04500]
  CAMK2G (102726493): calcium/calmodulin-dependent protein kinase type II subunit gamma [K04515; EC 2.7.11.17]
  CAMK2B (102732377): calcium/calmodulin-dependent protein kinase type II subunit beta [K04515; EC 2.7.11.17]
  CAMK2A (102734245): calcium/calmodulin-dependent protein kinase type II subunit alpha isoform X1 [K04515; EC 2.7.11.17]
  CAMK2D (102743812): calcium/calmodulin-dependent protein kinase type II subunit delta [K04515; EC 2.7.11.17]
  INS (102747637): insulin [K04526]
  INSR (102730888): insulin receptor [K04527; EC 2.7.10.1]
  TGFBR1 (102741398): TGF-beta receptor type-1-like [K04674; EC 2.7.11.30]
  SP1 (102750952): transcription factor Sp1 [K04684]
  RELA (102739707): transcription factor p65 [K04735]
  RYR2 (102729122): ryanodine receptor 2 [K04962]
  PLN (102750259): cardiac phospholamban [K05852]
  ATP2A1 (102740475): sarcoplasmic/endoplasmic reticulum calcium ATPase 1 [K05853; EC 7.2.2.10]
  ATP2A2 (102743473): sarcoplasmic/endoplasmic reticulum calcium ATPase 2 [K05853; EC 7.2.2.10]
  ATP2A3 (102746427): sarcoplasmic/endoplasmic reticulum calcium ATPase 3 [K05853; EC 7.2.2.10]
  PLCB1 (102736489): 1-phosphatidylinositol 4,5-bisphosphate phosphodiesterase beta-1 [K05858; EC 3.1.4.11]
  PLCB2 (102739019): 1-phosphatidylinositol 4,5-bisphosphate phosphodiesterase beta-2 isoform X1 [K05858; EC 3.1.4.11]
  PLCB3 (102750198): 1-phosphatidylinositol 4,5-bisphosphate phosphodiesterase beta-3 [K05858; EC 3.1.4.11]
  PLCB4 (102751213): 1-phosphatidylinositol 4,5-bisphosphate phosphodiesterase beta-4 [K05858; EC 3.1.4.11]
  VDAC1 (102734457): voltage-dependent anion-selective channel protein 1 [K05862]
  102751218: voltage-dependent anion-selective channel protein 1-like [K05862]
  SLC25A5 (102734685): ADP/ATP translocase 2 [K05863]
  SLC25A4 (102737381): ADP/ATP translocase 1 [K05863]
  SLC25A31 (102745503): ADP/ATP translocase 4 [K05863]
  SLC25A6 (102750278): ADP/ATP translocase 3 [K05863]
  102730196: protein kinase C delta type [K06068; EC 2.7.11.13]
  PRKCD (102751076): protein kinase C delta type [K06068; EC 2.7.11.13]
  COL1A2 (102736133): collagen alpha-2(I) chain [K06236]
  COL1A1 (102742903): collagen alpha-1(I) chain [K06236]
  CD36 (102744985): platelet glycoprotein 4 [K06259]
  PPP1CB (102728037): serine/threonine-protein phosphatase PP1-beta catalytic subunit [K06269; EC 3.1.3.16]
  PPP1CA (102739955): serine/threonine-protein phosphatase PP1-alpha catalytic subunit [K06269; EC 3.1.3.16]
  PPP1CC (102744224): serine/threonine-protein phosphatase PP1-gamma catalytic subunit [K06269; EC 3.1.3.16]
  SLC2A4 (102734794): MFS transporter, SP family, solute carrier family 2 (facilitated glucose transporter), member 4 [K07191]
  MTOR (102739884): serine/threonine-protein kinase mTOR [K07203; EC 2.7.11.1]
  PPARA (102742943): peroxisome proliferator-activated receptor alpha [K07294]
  SLC2A1 (102743046): solute carrier family 2, facilitated glucose transporter member 1 isoform X1 [K07299]
  RAC2 (102731700): ras-related C3 botulinum toxin substrate 2 isoform X1 [K07860]
  CYBA (102748960): cytochrome b-245 light chain isoform X2 [K08009]
  NCF2 (102750007): neutrophil cytosol factor 2 [K08010]
  NCF1 (102735304): neutrophil cytosol factor 1 [K08011]
  NCF4 (102744191): neutrophil cytosol factor 4 isoform X2 [K08012]
  CPT2 (102742053): carnitine O-palmitoyltransferase 2, mitochondrial [K08766; EC 2.3.1.21]
  PPIF (102744216): peptidyl-prolyl cis-trans isomerase F, mitochondrial [K09565; EC 5.2.1.8]
  AGT (102742950): angiotensinogen [K09821]
  NDUFB11 (102732163): NADH dehydrogenase [ubiquinone] 1 beta subcomplex subunit 11, mitochondrial [K11351]
  NDUFA12 (102736701): NADH dehydrogenase [ubiquinone] 1 alpha subcomplex subunit 12 [K11352]
  NDUFA13 (102735213): NADH dehydrogenase [ubiquinone] 1 alpha subcomplex subunit 13 [K11353]
  TNNI3 (102748786): troponin I, cardiac muscle [K12044]
  NOS3 (102740880): nitric oxide synthase, endothelial [K13242; EC 1.14.13.39]
  102741156: nitric oxide synthase, endothelial-like [K13242; EC 1.14.13.39]
  TGFB1 (102747528): transforming growth factor beta-1 proprotein [K13375]
  TGFB2 (102727105): transforming growth factor beta-2 proprotein isoform X1 [K13376]
  TGFB3 (102738835): transforming growth factor beta-3 proprotein isoform X1 [K13377]
  VDAC2 (102747348): voltage-dependent anion-selective channel protein 2 [K15040]
  VDAC3 (102725835): voltage-dependent anion-selective channel protein 3 isoform X1 [K15041]
  IRS1 (102729040): insulin receptor substrate 1 [K16172]
  PTPA (102745218): serine/threonine-protein phosphatase 2A activator [K17605]
  TBC1D4 (102749262): TBC1 domain family member 4 isoform X2 [K17902]
  PRKCZ (102747056): protein kinase C zeta type isoform X1 [K18952; EC 2.7.11.13]
  CPT1B (102748551): carnitine O-palmitoyltransferase 1, muscle isoform [K19523; EC 2.3.1.21]
  PRKCB (102732903): protein kinase C beta type [K19662; EC 2.7.11.13]
  PRKCG (102741890): protein kinase C gamma type [K19663; EC 2.7.11.13]
  COL3A1 (102737222): collagen alpha-1(III) chain [K19720]
  AGER (102737983): receptor for advanced glycosylation end products [K19722]
  CYBB (102730373): cytochrome b-245 heavy chain [K21421; EC 1.-.-.-]
  MPC1L (102731560): mitochondrial pyruvate carrier 1-like protein [K22138]
  MPC1 (102736949): mitochondrial pyruvate carrier 1 isoform X1 [K22138]
  MPC2 (102735389): mitochondrial pyruvate carrier 2 [K22139]
  SMAD3 (102730318): mothers against decapentaplegic homolog 3 [K23605]
  PARP1 (102745183): poly [ADP-ribose] polymerase 1 [K24070; EC 2.4.2.30]

This pathway is Diabetic cardiomyopathy - Leptonychotes weddellii (Weddell seal).
KEGG pathway lww05415
Class: Human Diseases > Cardiovascular disease

Diabetic cardiomyopathy has been defined as left ventricular dysfunction that occurs among patients with diabetes mellitus independent of a recognized cause such as coronary artery disease or hypertension. The pathogenesis of diabetic cardiomyopathy broadly involves hyperglycemia, increased circulating fatty acids, and insulin resistance contributing to reactive oxygen species (ROS) generation, mitochondrial dysfunction, impaired calcium metabolism, Renin-Angiotensin System (RAS) activation, and altered substrate metabolism. These effects result in cardiac fibrosis, hypertrophy, cardiomyocyte death, contractile dysfunction, endothelial cell damage and eventually heart failure. In the process of cardiac fibrosis, cardiac fibroblasts are the final effector cell.
